Organism: Zea mays CML52
Source: MaizeGDB_E2P2_CML52 E2P2 pathway table (computationally predicted pathway/genome database)
The source copy stores no step order; order and directions below are inferred from shared metabolites.

Reactions in order:
1. geranylgeranyl diphosphate => (-)-ent-copalyl diphosphate (EC 5.5.1.13)
   enzyme: ent-copalyl diphosphate synthase, encoded by Zm00019ab020910, Zm00019ab047040, Zm00019ab157350, Zm00019ab157420, Zm00019ab157450, Zm00019ab157500, Zm00019ab157540
2. (-)-ent-copalyl diphosphate => diphosphate + ent-kaurene (EC 4.2.3.19)
   enzyme: ent-kaurene synthase, encoded by Zm00019ab068860, Zm00019ab166130, Zm00019ab401930
3. ent-kaurene + H+ + NADPH + dioxygen => kauralexin A1 + H2O + NADP+ (EC 1.14.13.-)
   no enzyme is linked to this step in the database
4. kauralexin A1 + dioxygen => kauralexin A3 + H2O (EC 1.13.12.-)
   no enzyme is linked to this step in the database
5. kauralexin A3 + NADPH + dioxygen => NADP+ + H2O + kauralexin A2 (EC 1.14.13.-)
   no enzyme is linked to this step in the database
6. (-)-ent-copalyl diphosphate => diphosphate + ent-isokaurene (EC 4.2.3.103)
   no enzyme is linked to this step in the database
   follows step 1
7. ent-isokaurene + H+ + NADPH + dioxygen => kauralexin B1 + H2O + NADP+ (EC 1.14.13.-)
   no enzyme is linked to this step in the database
8. kauralexin B1 + dioxygen => kauralexin B3 + H2O (EC 1.13.12.-)
   no enzyme is linked to this step in the database
9. kauralexin B3 + NADPH + dioxygen => NADP+ + H2O + kauralexin B2 (EC 1.14.13.-)
   no enzyme is linked to this step in the database

Genes (10): Zm00019ab020910, Zm00019ab047040, Zm00019ab157350, Zm00019ab157420, Zm00019ab157450, Zm00019ab157500, Zm00019ab157540, Zm00019ab068860, Zm00019ab166130, Zm00019ab401930

This is the pathway kauralexin biosynthesis

Identifier: PWY-6887
Pathway class: Diterpenoid Biosynthesis; Terpenoid Phytoalexin Biosynthesis
Sub-pathways: ent-kaurene biosynthesis I
Expected taxonomic range: Embryophyta
Expected taxonomic range: Embryophyta
References: PMID 16660976, 21402917, 17141283

Summary (from the reference record of this pathway):
General Background Kauralexins are a class of ent-kaurene-related diterpenoid defense compounds found in maize. They are produced in response to a variety of biotic threats, including the larvae of the European corn borer Ostrinia nubilalis and fungi such as Rhizopus microsporus and Fusarium graminearum. Jasmonic acid and ethylene can also work synergistically to promote kauralexin production. Kauralexins can also be detected in the scutella of 19 diverse maize inbred lines suggesting that these compounds are broadly or universally expressed among all maize varieties [PMID 21402917]. Importantly, at low concentrations, kauralexin A3 and kauralexin B3 reduce the growth of R. microsporus and C.graminicola. In addition, in choice and nonchoice assays Ostrinia nubilalis consume less tissue treated with these compounds than untreated control tissue, indicating that kauralexins also have anti-feedant properties [PMID 21402917]. About This Pathway Although many of the compounds in this pathway have been identified experimentally, notably kauralexin A1, A2, A3, and B1, B2, and B3 [PMID 21402917] the overall pathway scheme is proposed largely based on the sequence of enzymatic activities observed in other terpenoid biosynthetic routes, such as juvenile hormone III biosynthesis I. Several lines of evidence suggest that kauralexin production depends on the activity of An2, including the increased level of An2 transcripts that accumulate prior to kauralexin accumulation [PMID 21402917]. Tranformation of ent-CPP to ent-kaurene and ent-isokaurene likely requires the activity two different synthases. In rice, these labdane-related diterpene cyclases show show quite stringent specificity. For example, OsKS1 (kaurane synthase 1) produces ent-kaurene whereas OsKSL5/6 (kaurane-synthase-like 5/6) appears to primarily catalyze the formation of ent-isokaurene [PMID 17141283]. Maize may have similarly stereospecific kaurene synthases. The remainder of the reactions in the pathway are likely catalyzed by one or more cytochrome p450 enzymes and the predicted NADPH cofactors and oxygen inputs have been included on that basis. It is likely that these p450 enzymes would catalyze the formation of an alcohol and then its conversion to an aldehyde and finally a carboxylic acid to give rise to kauralexin A1 and kauralexin B1. The same series of reactions would likely be repeated on a different carbon atom to produce first two alcohols (not shown) followed by aldehydes kauralexin A3 and kauralexin B3 and finally the dicarboxylates kauralexin A2 and kauralexin B2. This series of reactions has been observed for several other p450 enzymes that act in plant secondary metabolism, such as those that participate in costunolide biosynthesis and gibberellin metabolism [PMID 12127586, 20351109, 11722763]. Identification of all of the unknown enzymes and the intermediate compounds that participate in kauralexin biosynthesis will lead to a better understanding of this overall pathway and its role in maize defense against fungi, herbivory, and other biotic threats.
